Fanconi anemia pathway - Spironucleus salmonicida
KEGG pathway ssao03460
Organism: Spironucleus salmonicida (Eukaryotes > Protists > Metamonada > Diplomonads)
The steps and any description are KEGG's general ones. This genome's genes are matched to them by orthology.
Only part of this genome's gene assignments is listed here.
Class: Genetic Information Processing > Replication and repair

The Fanconi anemia pathway is required for the efficient repair of damaged DNA, especially interstrand cross-links (ICLs). DNA ICL is directly recognized by FANCM and associated proteins, that recruit the FA core complex. The FA core complex monoubiquitinates FANCD2 and FANCI. The monoubiquitinated FANCD2/FANCI becomes an active form and interacts with a series of DNA repair proteins and facilitates downstream repair pathways. Fanconi anemia is caused by mutations in one of at least 13 FA genes and is characterized by congenital growth abnormalities, bone marrow failure and cancer predisposition.

Genes:
SS50377_24568 (94298591): DNA topoisomerase III [K03165; EC 5.6.2.1]
SS50377_25651 (94299674): DNA topoisomerase III [K03165; EC 5.6.2.1]
SS50377_24393 (94298416): DNA polymerase kappa [K03511; EC 2.7.7.7]
SS50377_24256 (94298279): bloom syndrome protein [K10901; EC 5.6.2.4]
SS50377_20799 (94294822): structure-specific endonuclease subunit SLX1 [K15078; EC 3.6.1.-]
